# Cell wall organisation > cutin and suberin > biosynthesis regulation > regulatory protein (CFL)

Organism: Petunia axillaris
Source: MapMan bin assignment (PLAZA 5.0)

Genes assigned to this bin (2):
- Peaxi162Scf00128g01760
- Peaxi162Scf00758g00054

Identifier: 21.9.3.2
Parent bin: Cell wall organisation > cutin and suberin > biosynthesis regulation
